adenosine deoxyribonucleotides de novo biosynthesis in Enterocloster clostridioformis
Subsystem of YL32 (AGStecher/OMM12-Resource), a genome-scale metabolic model of Enterocloster clostridioformis. It holds 17 reactions and 3 genes.

reaction | equation | compartment | EC | gene rule | PMID
ATP:2'-deoxy-5-hydroxymethylcytidine-5'-diphosphate phosphotransferase | ATP + 2'-Deoxy-5-hydroxymethylcytidine-5'-diphosphate ⇌ ADP + 2'-Deoxy-5-hydroxymethylcytidine-5'-triphosphate | cytosol | 2.7.4.6 | QQR02996_1 | -
ATP:UDP phosphotransferase | ATP + UDP ⇌ ADP + UTP | cytosol | 2.7.4.6 | QQR02996_1 | -
ATP:GDP phosphotransferase | ATP + GDP ⇌ ADP + GTP | cytosol | 2.7.4.6 | QQR02996_1 | -
ATP:nucleoside-diphosphate phosphotransferase | ATP + NDP ⇌ ADP + NTP | cytosol | 2.7.4.6 | QQR02996_1 | -
ATP:CDP phosphotransferase | ATP + CDP ⇌ ADP + CTP | cytosol | 2.7.4.6 | QQR02996_1 | -
ATP:IDP phosphotransferase | ATP + IDP ⇌ ADP + ITP | cytosol | 2.7.4.6 | QQR02996_1 | -
ATP:dTDP phosphotransferase | ATP + dTDP ⇌ ADP + TTP | cytosol | 2.7.4.6 | QQR02996_1 | -
ATP:dIDP phosphotransferase | ATP + dIDP ⇌ ADP + dITP | cytosol | 2.7.4.6 | QQR02996_1 | -
ATP:dADP phosphotransferase | ATP + dADP ⇌ ADP + dATP | cytosol | 2.7.4.6 | QQR02996_1 | -
ATP:dGDP phosphotransferase | ATP + dGDP ⇌ ADP + dGTP | cytosol | 2.7.4.6 | QQR02996_1 | -
ATP:dCDP phosphotransferase | ATP + dCDP ⇌ ADP + dCTP | cytosol | 2.7.4.6 | QQR02996_1 | -
ATP:dUDP phosphotransferase | ATP + dUDP ⇌ ADP + dUTP | cytosol | 2.7.4.6 | QQR02996_1 | -
2'-Deoxyadenosine 5'-diphosphate:oxidized-thioredoxin 2'-oxidoreductase | ADP + trdrd → H2O + dADP + trdox | cytosol | 1.17.4.1 | QQR03382_1 and QQR03383_1 | -
2'-Deoxyribonucleoside diphosphate:oxidized-thioredoxin 2'-oxidoreductase | H2O + trdox + 2'-Deoxyribonucleoside diphosphate ⇌ trdrd + Ribonucleoside diphosphate | cytosol | 1.17.4.1 | QQR03382_1 and QQR03383_1 | -
2'-Deoxyguanosine 5'-diphosphate:oxidized-thioredoxin 2'-oxidoreductase | GDP + trdrd → H2O + dGDP + trdox | cytosol | 1.17.4.1 | QQR03382_1 and QQR03383_1 | -
2'-Deoxyuridine 5'-diphosphate:oxidized-thioredoxin 2'-oxidoreductase | UDP + trdrd → H2O + dUDP + trdox | cytosol | 1.17.4.1 | QQR03382_1 and QQR03383_1 | -
2'-Deoxycytidine diphosphate:oxidized-thioredoxin 2'-oxidoreductase | CDP + trdrd → H2O + dCDP + trdox | cytosol | 1.17.4.1 | QQR03382_1 and QQR03383_1 | -

Genes: QQR02996_1, QQR03382_1, QQR03383_1